A KEGG organism pathway
Organism: Eleginops maclovinus (Patagonian blennie) (Eukaryotes > Animals > Fishes > other Teleostei)
Derived from the reference map by orthology, which does not show that the pathway is active here.

Reaction sequence 1
1) L-Glutamate => gamma-L-Glutamyl-L-cysteine. ATP + L-Glutamate + L-Cysteine <=> ADP + Orthophosphate + gamma-L-Glutamyl-L-cysteine (R00894, EC 6.3.2.2). Catalysed by glutamate---cysteine ligase catalytic subunit: gclc (134858481); glutamate---cysteine ligase regulatory subunit: gclm (134869420).
2) gamma-L-Glutamyl-L-cysteine => Glutathione. ATP + gamma-L-Glutamyl-L-cysteine + Glycine <=> ADP + Orthophosphate + Glutathione (R00497, EC 6.3.2.3). Catalysed by glutathione synthase: 134861380, gss (134864514).

Further reactions
  gamma-L-Glutamyl-L-cysteine => L-Cysteine + 5-Oxoproline. gamma-L-Glutamyl-L-cysteine <=> 5-Oxoproline + L-Cysteine (R02743, EC 4.3.2.9). Catalysed by gamma-glutamylcyclotransferase: ggctb (134862008), ggcta (134874771).
  5-Oxoproline => L-Glutamate. ATP + 5-Oxoproline + 2 H2O <=> ADP + Orthophosphate + L-Glutamate (R00251, EC 3.5.2.9). Catalysed by 5-oxoprolinase (ATP-hydrolysing): oplah (134883819).
  NADPH + Glutathione disulfide => NADP+ + Glutathione. 2 Glutathione + NADP+ <=> Glutathione disulfide + NADPH + H+ (R00115, EC 1.8.1.7). Catalysed by glutathione reductase (NADPH): gsr (134859663).
  Glutathione => Glutathione disulfide. Hydrogen peroxide + 2 Glutathione <=> Glutathione disulfide + 2 H2O (R00274, EC 1.11.1.9). Catalysed by glutathione peroxidase: gpx3 (134859545), gpx7 (134869788), gpx9 (134871370), gpx8 (134873042), gpx2 (134881365), gpx1b (134883175).
  Glutathione => Cys-Gly + L-Glutamate. Glutathione + H2O <=> Cys-Gly + L-Glutamate (R00494, EC 3.4.19.13). Catalysed by gamma-glutamyltranspeptidase / glutathione hydrolase: 134869193, 134869720, 134882732; gamma-glutamyltranspeptidase / glutathione hydrolase / leukotriene-C4 hydrolase: ggt5b (134868150), ggt1b (134868151), ggt1a (134873830), ggt5a (134873831).
  Cys-Gly => Glycine + L-Cysteine. Cys-Gly + H2O <=> L-Cysteine + Glycine (R00899, EC 3.4.11.1, 3.4.11.2). Catalysed by leucyl aminopeptidase: zgc:152830 (134873814); aminopeptidase N: 134857980, 134863604, 134863605, anpeplb (134876754), 134880591; cytosol aminopeptidase: lap3 (134865340).
  Glutathione + L-Amino acid => (5-L-Glutamyl)-L-amino acid + Cys-Gly. Glutathione + L-Amino acid <=> Cys-Gly + (5-L-Glutamyl)-L-amino acid (R01262, EC 2.3.2.2). Catalysed by gamma-glutamyltranspeptidase / glutathione hydrolase: 134869193, 134869720, 134882732; gamma-glutamyltranspeptidase / glutathione hydrolase / leukotriene-C4 hydrolase: ggt5b, ggt1b, ggt1a, ggt5a.
  (5-L-Glutamyl)-L-amino acid <=> 5-Oxoproline + L-Amino acid (R03749, EC 4.3.2.9). Catalysed by gamma-glutamylcyclotransferase: ggctb, ggcta.
  Glutathione => Glutathione disulfide. Insulin + 2 Glutathione <=> Reduced insulin + Glutathione disulfide (R02824, EC 1.8.4.2). Catalysed by protein-disulfide reductase (glutathione): txndc12 (134865612).
  Glutathione => Glutathione disulfide. Lipid hydroperoxide + 2 Glutathione <=> Lipid + Glutathione disulfide + 2 H2O (R03167, EC 1.11.1.12). Catalysed by phospholipid-hydroperoxide glutathione peroxidase: 134865874, gpx4a (134869266).
  RX + Glutathione => R-S-Glutathione. RX + Glutathione <=> Halide + R-S-Glutathione (R03522, EC 2.5.1.18). Catalysed by glutathione S-transferase: gsta.1 (134858514), 134858643, gstt1b (134865248), mgst3a (134865703), gstt1a (134874174), gstt2 (134874195), 134874196, 134875126, 134875127, 134879407, mgst3b (134881230), 134883263; glutathione S-transferase kappa 1: gstk1 (134861494), 134861495; glutathione transferase: lancl1 (134860841).
  R-S-Glutathione => R-S-Cysteinylglycine + L-Glutamate. R-S-Glutathione + H2O <=> R-S-Cysteinylglycine + L-Glutamate (R03916, EC 2.3.2.2). Catalysed by gamma-glutamyltranspeptidase / glutathione hydrolase: 134869193, 134869720, 134882732; gamma-glutamyltranspeptidase / glutathione hydrolase / leukotriene-C4 hydrolase: ggt5b, ggt1b, ggt1a, ggt5a.
  R-S-Cysteinylglycine => S-Substituted L-cysteine + Glycine. R-S-Cysteinylglycine + H2O <=> S-Substituted L-cysteine + Glycine (R04951, EC 3.4.11.1, 3.4.11.2). Catalysed by leucyl aminopeptidase: zgc:152830; aminopeptidase N: 134857980, 134863604, 134863605, anpeplb, 134880591; cytosol aminopeptidase: lap3.
  S-Substituted L-cysteine + Acetyl-CoA => S-Substituted N-acetyl-L-cysteine. Acetyl-CoA + S-Substituted L-cysteine <=> CoA + S-Substituted N-acetyl-L-cysteine (R04950, EC 2.3.1.80). Catalysed by N-acetyltransferase 8: 134870815, 134881574, 134881575, nat8l2 (134882414).
  Glutathione => Glutathione disulfide. Protein dithiol + Glutathione disulfide <=> Protein disulfide + 2 Glutathione (R03915, EC 1.8.4.2). Catalysed by protein-disulfide reductase (glutathione): txndc12.
  Glutathione <=> Cys-Gly + 5-Oxoproline (R11861, EC 4.3.2.7). Catalysed by glutathione-specific gamma-glutamylcyclotransferase: chac2 (134870780), chac1 (134877024), 134881644.
  Glutathione => Glutathione disulfide. 2 Glutathione + ROOH <=> Glutathione disulfide + H2O + ROH (R12578, EC 1.11.1.27). Catalysed by peroxiredoxin 6: 134866262, prdx6 (134869850).
  Spermidine => Spermine. S-Adenosylmethioninamine + Spermidine <=> 5'-Methylthioadenosine + Spermine (R02869, EC 2.5.1.22). Catalysed by spermine synthase: sms (134872663).
  Tryparedoxin => Tryparedoxin disulfide. 2'-Deoxyribonucleoside diphosphate + Tryparedoxin disulfide + H2O <=> Ribonucleoside diphosphate + Tryparedoxin (R08363, EC 1.17.4.1). Catalysed by ribonucleoside-diphosphate reductase subunit M1: 134872609, 134880006; ribonucleoside-diphosphate reductase subunit M2: rrm2b (134875207), 134876998, 134877021.
  Trypanothione => Trypanothione disulfide. 2'-Deoxyribonucleoside diphosphate + Trypanothione disulfide + H2O <=> Ribonucleoside diphosphate + Trypanothione (R08364, EC 1.17.4.1). Catalysed by ribonucleoside-diphosphate reductase subunit M1: 134872609, 134880006; ribonucleoside-diphosphate reductase subunit M2: rrm2b, 134876998, 134877021.
  NADP+ => NADPH. Isocitrate + NADP+ <=> 2-Oxoglutarate + CO2 + NADPH + H+ (R00267, EC 1.1.1.42). Catalysed by isocitrate dehydrogenase: 134863196, idh1 (134867724), idh2 (134876949).
  NADP+ => NADPH. 6-Phospho-D-gluconate + NADP+ <=> D-Ribulose 5-phosphate + CO2 + NADPH + H+ (R01528, EC 1.1.1.44). Catalysed by 6-phosphogluconate dehydrogenase: pgd (134869329).
  NADP+ => NADPH. beta-D-Glucose 6-phosphate + NADP+ <=> D-Glucono-1,5-lactone 6-phosphate + NADPH + H+ (R02736, EC 1.1.1.363, 1.1.1.49). Catalysed by glucose-6-phosphate 1-dehydrogenase: 134860723, 134864373.
  L-Ornithine => Putrescine. L-Ornithine <=> Putrescine + CO2 (R00670, EC 4.1.1.17). Catalysed by ornithine decarboxylase: 134878369, odc1 (134881299).
  Putrescine => Spermidine. S-Adenosylmethioninamine + Putrescine <=> 5'-Methylthioadenosine + Spermidine (R01920, EC 2.5.1.16). Catalysed by spermidine synthase: srm (134864566).
  Cadaverine => Aminopropylcadaverine. S-Adenosylmethioninamine + Cadaverine <=> 5'-Methylthioadenosine + Aminopropylcadaverine (R08359, EC 2.5.1.16). Catalysed by spermidine synthase: srm.

Name of this pathway: Glutathione metabolism - Eleginops maclovinus (Patagonian blennie)
KEGG pathway emac00480
Class: Metabolism > Metabolism of other amino acids

Modules complete in this genome
  Glutathione biosynthesis, glutamate => glutathione (M00118)
